Organism: Carica papaya
Source: MapMan bin assignment (PLAZA 5.0)

Genes assigned to this bin (1):
- Cpa.g.sc84.13

MapMan bin: Nucleotide metabolism > pyrimidines > catabolism > pseudouridine catabolic pathway > pseudouridine monophosphate glycosylase (PUMY)
Identifier: 6.2.4.7.2
Parent bin: Nucleotide metabolism > pyrimidines > catabolism > pseudouridine catabolic pathway
